Respiratory complex I (mitochondrial) in Vitis vinifera

Organism: Vitis vinifera. PlantSEED functional roles with their genes and reactions; genes were assigned by protein similarity to curated Arabidopsis enzymes.

NADH dehydrogenase [ubiquinone] (EC 1.6.5.3) mitochondrial-encoded chain 2, ND2
  genes: GSVIVT01004963001
  NADH [inside] + 5 H+ [inside] + Ubiquinone-8 [inside] => NAD [inside] + 4 H+ [outside] + Ubiquinol-8 [inside]
NADH dehydrogenase [ubiquinone] (EC 1.6.5.3) mitochondrial-encoded chain 4, ND4
  genes: GSVIVT01029664001
  NADH [inside] + 5 H+ [inside] + Ubiquinone-8 [inside] => NAD [inside] + 4 H+ [outside] + Ubiquinol-8 [inside]
NADH dehydrogenase [ubiquinone] 1 alpha subcomplex subunit 1
  genes: GSVIVT01010904001
  NADH [inside] + 5 H+ [inside] + Ubiquinone-8 [inside] => NAD [inside] + 4 H+ [outside] + Ubiquinol-8 [inside]
NADH dehydrogenase [ubiquinone] 1 alpha subcomplex subunit 12
  genes: GSVIVT01024414001
  NADH [inside] + 5 H+ [inside] + Ubiquinone-8 [inside] => NAD [inside] + 4 H+ [outside] + Ubiquinol-8 [inside]
NADH dehydrogenase [ubiquinone] 1 alpha subcomplex subunit 13
  genes: GSVIVT01028486001
  NADH [inside] + 5 H+ [inside] + Ubiquinone-8 [inside] => NAD [inside] + 4 H+ [outside] + Ubiquinol-8 [inside]
NADH dehydrogenase [ubiquinone] 1 alpha subcomplex subunit 2
  genes: GSVIVT01001135001
  NADH [inside] + 5 H+ [inside] + Ubiquinone-8 [inside] => NAD [inside] + 4 H+ [outside] + Ubiquinol-8 [inside]
NADH dehydrogenase [ubiquinone] 1 alpha subcomplex subunit 5
  genes: GSVIVT01028820001
  NADH [inside] + 5 H+ [inside] + Ubiquinone-8 [inside] => NAD [inside] + 4 H+ [outside] + Ubiquinol-8 [inside]
NADH dehydrogenase [ubiquinone] 1 alpha subcomplex subunit 6
  genes: GSVIVT01036643001
  NADH [inside] + 5 H+ [inside] + Ubiquinone-8 [inside] => NAD [inside] + 4 H+ [outside] + Ubiquinol-8 [inside]
NADH dehydrogenase [ubiquinone] 1 alpha subcomplex subunit 8
  genes: GSVIVT01017834001
  NADH [inside] + 5 H+ [inside] + Ubiquinone-8 [inside] => NAD [inside] + 4 H+ [outside] + Ubiquinol-8 [inside]
NADH dehydrogenase [ubiquinone] 1 alpha subcomplex subunit 9
  genes: GSVIVT01028438001
  NADH [inside] + 5 H+ [inside] + Ubiquinone-8 [inside] => NAD [inside] + 4 H+ [outside] + Ubiquinol-8 [inside]
NADH dehydrogenase [ubiquinone] 1 beta subcomplex subunit 10
  genes: GSVIVT01008282001
  NADH [inside] + 5 H+ [inside] + Ubiquinone-8 [inside] => NAD [inside] + 4 H+ [outside] + Ubiquinol-8 [inside]
NADH dehydrogenase [ubiquinone] 1 beta subcomplex subunit 2
  genes: GSVIVT01008691001
  NADH [inside] + 5 H+ [inside] + Ubiquinone-8 [inside] => NAD [inside] + 4 H+ [outside] + Ubiquinol-8 [inside]
NADH dehydrogenase [ubiquinone] 1 beta subcomplex subunit 3
  genes: GSVIVT01023132001
  NADH [inside] + 5 H+ [inside] + Ubiquinone-8 [inside] => NAD [inside] + 4 H+ [outside] + Ubiquinol-8 [inside]
NADH dehydrogenase [ubiquinone] 1 beta subcomplex subunit 7
  genes: GSVIVT01000609001
  NADH [inside] + 5 H+ [inside] + Ubiquinone-8 [inside] => NAD [inside] + 4 H+ [outside] + Ubiquinol-8 [inside]
NADH dehydrogenase [ubiquinone] 1 beta subcomplex subunit 8
  genes: GSVIVT01001301001
  NADH [inside] + 5 H+ [inside] + Ubiquinone-8 [inside] => NAD [inside] + 4 H+ [outside] + Ubiquinol-8 [inside]
NADH dehydrogenase [ubiquinone] 1 beta subcomplex subunit 9
  genes: GSVIVT01024171001
  NADH [inside] + 5 H+ [inside] + Ubiquinone-8 [inside] => NAD [inside] + 4 H+ [outside] + Ubiquinol-8 [inside]
NADH dehydrogenase [ubiquinone] flavoprotein 1 (EC 1.6.5.3) (EC 1.6.99.3)
  genes: GSVIVT01013345001, GSVIVT01020401001
  NADH [inside] + 5 H+ [inside] + Ubiquinone-8 [inside] => NAD [inside] + 4 H+ [outside] + Ubiquinol-8 [inside]
NADH dehydrogenase [ubiquinone] flavoprotein 2 (EC 1.6.5.3) (EC 1.6.99.3)
  genes: GSVIVT01000718001
  NADH [inside] + 5 H+ [inside] + Ubiquinone-8 [inside] => NAD [inside] + 4 H+ [outside] + Ubiquinol-8 [inside]
NADH dehydrogenase [ubiquinone] iron-sulfur protein 1 (EC 1.6.5.3) (EC 1.6.99.3)
  genes: GSVIVT01030914001
  NADH [inside] + 5 H+ [inside] + Ubiquinone-8 [inside] => NAD [inside] + 4 H+ [outside] + Ubiquinol-8 [inside]
NADH dehydrogenase [ubiquinone] iron-sulfur protein 2 (EC 1.6.5.3) (EC 1.6.99.3)
  genes: GSVIVT01006222001, GSVIVT01006220001, GSVIVT01004966001, GSVIVT01004958001, GSVIVT01004967001
  NADH [inside] + 5 H+ [inside] + Ubiquinone-8 [inside] => NAD [inside] + 4 H+ [outside] + Ubiquinol-8 [inside]
NADH dehydrogenase [ubiquinone] iron-sulfur protein 4
  genes: GSVIVT01002385001, GSVIVT01004403001, GSVIVT01002443001
  NADH [inside] + 5 H+ [inside] + Ubiquinone-8 [inside] => NAD [inside] + 4 H+ [outside] + Ubiquinol-8 [inside]
NADH dehydrogenase [ubiquinone] iron-sulfur protein 5
  genes: GSVIVT01035146001
  NADH [inside] + 5 H+ [inside] + Ubiquinone-8 [inside] => NAD [inside] + 4 H+ [outside] + Ubiquinol-8 [inside]
NADH dehydrogenase [ubiquinone] iron-sulfur protein 6
  genes: GSVIVT01024408001
  NADH [inside] + 5 H+ [inside] + Ubiquinone-8 [inside] => NAD [inside] + 4 H+ [outside] + Ubiquinol-8 [inside]
NADH dehydrogenase [ubiquinone] iron-sulfur protein 7 (EC 1.6.5.3) (EC 1.6.99.3)
  genes: GSVIVT01035355001
  NADH [inside] + 5 H+ [inside] + Ubiquinone-8 [inside] => NAD [inside] + 4 H+ [outside] + Ubiquinol-8 [inside]
NADH dehydrogenase [ubiquinone] iron-sulfur protein 8 (EC 1.6.5.3) (EC 1.6.99.3)
  genes: GSVIVT01031966001, GSVIVT01029923001
  NADH [inside] + 5 H+ [inside] + Ubiquinone-8 [inside] => NAD [inside] + 4 H+ [outside] + Ubiquinol-8 [inside]

Class: Energy

MetaCyc pathways covered: aerobic respiration I (cytochrome c); aerobic respiration III (alternative oxidase pathway)